A KEGG organism pathway
Organism: Butyricimonas faecihominis (Prokaryotes > Bacteria > Bacteroidota > Butyricimonas)
Derived from the reference map by orthology, which does not show that the pathway is active here.

## Reactions
* UDP-N-acetyl-alpha-D-glucosamine => UDP-N-acetyl-3-(1-carboxyvinyl)-D-glucosamine. Phosphoenolpyruvate + UDP-N-acetyl-alpha-D-glucosamine <=> UDP-N-acetyl-3-(1-carboxyvinyl)-D-glucosamine + Orthophosphate (R00660, EC 2.5.1.7). Catalysed by UDP-N-acetylglucosamine 1-carboxyvinyltransferase: murA (F1611_12325).
* UDP-N-acetyl-3-(1-carboxyvinyl)-D-glucosamine => UDP-N-acetylmuramate. UDP-N-acetylmuramate + NAD+ <=> UDP-N-acetyl-3-(1-carboxyvinyl)-D-glucosamine + NADH + H+ (R03191, EC 1.3.1.98). Catalysed by UDP-N-acetylmuramate dehydrogenase: murB (F1611_11795).
* UDP-N-acetylmuramate => UDP-N-acetylmuramoyl-L-alanine. ATP + UDP-N-acetylmuramate + L-Alanine <=> ADP + Orthophosphate + UDP-N-acetylmuramoyl-L-alanine (R03193, EC 6.3.2.8). Catalysed by UDP-N-acetylmuramate--alanine ligase: F1611_04250.
* UDP-N-acetylmuramoyl-L-alanine => UDP-N-acetylmuramoyl-L-alanyl-D-glutamate. ATP + UDP-N-acetylmuramoyl-L-alanine + D-Glutamate <=> ADP + Orthophosphate + UDP-N-acetylmuramoyl-L-alanyl-D-glutamate (R02783, EC 6.3.2.9). Catalysed by UDP-N-acetylmuramoylalanine--D-glutamate ligase: murD (F1611_04235).
* UDP-N-acetylmuramoyl-L-alanyl-gamma-D-glutamyl-L-lysine + D-Alanyl-D-alanine => UDPMurNAc(oyl-L-Ala-D-gamma-Glu-L-Lys-D-Ala-D-Ala). ATP + UDP-N-acetylmuramoyl-L-alanyl-gamma-D-glutamyl-L-lysine + D-Alanyl-D-alanine <=> ADP + Orthophosphate + UDPMurNAc(oyl-L-Ala-D-gamma-Glu-L-Lys-D-Ala-D-Ala) (R04573, EC 6.3.2.10). Catalysed by Alr-MurF fusion protein: F1611_01120; UDP-N-acetylmuramoyl-tripeptide--D-alanyl-D-alanine ligase: F1611_00545.
* UDPMurNAc(oyl-L-Ala-D-gamma-Glu-L-Lys-D-Ala-D-Ala) + di-trans,poly-cis-Undecaprenyl phosphate => MurAc(oyl-L-Ala-D-gamma-Glu-L-Lys-D-Ala-D-Ala)-diphospho-undecaprenol. UDPMurNAc(oyl-L-Ala-D-gamma-Glu-L-Lys-D-Ala-D-Ala) + di-trans,poly-cis-Undecaprenyl phosphate <=> UMP + MurAc(oyl-L-Ala-D-gamma-Glu-L-Lys-D-Ala-D-Ala)-diphospho-undecaprenol (R05629, EC 2.7.8.13). Catalysed by phospho-N-acetylmuramoyl-pentapeptide-transferase: F1611_04230.
* MurAc(oyl-L-Ala-D-gamma-Glu-L-Lys-D-Ala-D-Ala)-diphospho-undecaprenol => Undecaprenyl-diphospho-N-acetylmuramoyl-(N-acetylglucosamine)-L-alanyl-gamma-D-glutamyl-L-lysyl-D-alanyl-D-alanine. MurAc(oyl-L-Ala-D-gamma-Glu-L-Lys-D-Ala-D-Ala)-diphospho-undecaprenol + UDP-N-acetyl-alpha-D-glucosamine <=> Undecaprenyl-diphospho-N-acetylmuramoyl-(N-acetylglucosamine)-L-alanyl-gamma-D-glutamyl-L-lysyl-D-alanyl-D-alanine + UDP (R05662, EC 2.4.1.227). Catalysed by UDP-N-acetylglucosamine--N-acetylmuramyl-(pentapeptide) pyrophosphoryl-undecaprenol N-acetylglucosamine transferase: murG (F1611_04245).
* UDP-N-acetylmuramoyl-L-alanyl-D-glutamate => UDP-N-acetylmuramoyl-L-alanyl-gamma-D-glutamyl-meso-2,6-diaminopimelate. ATP + UDP-N-acetylmuramoyl-L-alanyl-D-glutamate + meso-2,6-Diaminoheptanedioate <=> ADP + Orthophosphate + UDP-N-acetylmuramoyl-L-alanyl-gamma-D-glutamyl-meso-2,6-diaminopimelate (R02788, EC 6.3.2.13). Catalysed by UDP-N-acetylmuramoyl-L-alanyl-D-glutamate--2,6-diaminopimelate ligase: F1611_04225.
* UDP-N-acetylmuramoyl-L-alanyl-gamma-D-glutamyl-meso-2,6-diaminopimelate + D-Alanyl-D-alanine => UDP-N-acetylmuramoyl-L-alanyl-D-glutamyl-6-carboxy-L-lysyl-D-alanyl-D-alanine. ATP + UDP-N-acetylmuramoyl-L-alanyl-gamma-D-glutamyl-meso-2,6-diaminopimelate + D-Alanyl-D-alanine <=> ADP + Orthophosphate + UDP-N-acetylmuramoyl-L-alanyl-D-glutamyl-6-carboxy-L-lysyl-D-alanyl-D-alanine (R04617, EC 6.3.2.10). Catalysed by Alr-MurF fusion protein: F1611_01120; UDP-N-acetylmuramoyl-tripeptide--D-alanyl-D-alanine ligase: F1611_00545.
* UDP-N-acetylmuramoyl-L-alanyl-D-glutamyl-6-carboxy-L-lysyl-D-alanyl-D-alanine + di-trans,poly-cis-Undecaprenyl phosphate => Undecaprenyl-diphospho-N-acetylmuramoyl-L-alanyl-D-glutamyl-meso-2,6-diaminopimeloyl-D-alanyl-D-alanine. UDP-N-acetylmuramoyl-L-alanyl-D-glutamyl-6-carboxy-L-lysyl-D-alanyl-D-alanine + di-trans,poly-cis-Undecaprenyl phosphate <=> UMP + Undecaprenyl-diphospho-N-acetylmuramoyl-L-alanyl-D-glutamyl-meso-2,6-diaminopimeloyl-D-alanyl-D-alanine (R05630, EC 2.7.8.13). Catalysed by phospho-N-acetylmuramoyl-pentapeptide-transferase: F1611_04230.
* Undecaprenyl-diphospho-N-acetylmuramoyl-L-alanyl-D-glutamyl-meso-2,6-diaminopimeloyl-D-alanyl-D-alanine => Undecaprenyl-diphospho-N-acetylmuramoyl-(N-acetylglucosamine)-L-alanyl-D-glutamyl-meso-2,6-diaminopimeloyl-D-alanyl-D-alanine. Undecaprenyl-diphospho-N-acetylmuramoyl-L-alanyl-D-glutamyl-meso-2,6-diaminopimeloyl-D-alanyl-D-alanine + UDP-N-acetyl-alpha-D-glucosamine <=> Undecaprenyl-diphospho-N-acetylmuramoyl-(N-acetylglucosamine)-L-alanyl-D-glutamyl-meso-2,6-diaminopimeloyl-D-alanyl-D-alanine + UDP (R05032, EC 2.4.1.227). Catalysed by UDP-N-acetylglucosamine--N-acetylmuramyl-(pentapeptide) pyrophosphoryl-undecaprenol N-acetylglucosamine transferase: murG.
* UDP-N-acetyl-3-(1-carboxyvinyl)-D-glucosamine => UDP-N-acetylmuramate. UDP-N-acetylmuramate + NADP+ <=> UDP-N-acetyl-3-(1-carboxyvinyl)-D-glucosamine + NADPH + H+ (R03192, EC 1.3.1.98). Catalysed by UDP-N-acetylmuramate dehydrogenase: murB.
* D-Alanine <=> D-Alanyl-D-alanine. ATP + 2 D-Alanine <=> ADP + Orthophosphate + D-Alanyl-D-alanine (R01150, EC 6.3.2.4). Catalysed by D-alanine-D-alanine ligase: F1611_00930.
* trans,trans-Farnesyl diphosphate => di-trans,poly-cis-Undecaprenyl diphosphate. trans,trans-Farnesyl diphosphate + 8 Isopentenyl diphosphate <=> di-trans,poly-cis-Undecaprenyl diphosphate + 8 Diphosphate (R06447, EC 2.5.1.31). Catalysed by undecaprenyl diphosphate synthase: F1611_10760.
* di-trans,poly-cis-Undecaprenyl diphosphate => di-trans,poly-cis-Undecaprenyl phosphate. di-trans,poly-cis-Undecaprenyl diphosphate + H2O <=> di-trans,poly-cis-Undecaprenyl phosphate + Orthophosphate (R05627, EC 3.6.1.27). Catalysed by undecaprenyl-diphosphatase: F1611_13890; undecaprenyl-diphosphatase: F1611_04495.

## Other genes on the map
* F1611_06180: peptidoglycan glycosyltransferase [K05366; EC 2.4.99.28, 3.4.16.4]
* F1611_16485: penicillin-binding protein [K05366; EC 2.4.99.28, 3.4.16.4]
* pbpC (F1611_04705): penicillin-binding protein 1C [K05367; EC 2.4.99.28]
* F1611_04240: cell division protein FtsW [K03588; EC 2.4.99.28]
* rodA (F1611_06620): rod shape-determining protein RodA [K05837; EC 2.4.99.28]
* mrdA (F1611_06625): penicillin-binding protein 2 [K05515; EC 3.4.16.4]
* F1611_04220: transpeptidase family protein [K03587; EC 3.4.16.4]
* dacB (F1611_04295): D-alanyl-D-alanine carboxypeptidase/D-alanyl-D-alanine-endopeptidase [K07259; EC 3.4.16.4, 3.4.21.-]

The pathway described above: Peptidoglycan biosynthesis - Butyricimonas faecihominis
KEGG pathway bfh00550
Class: Metabolism > Glycan biosynthesis and metabolism

Peptidoglycan is a macromolecule made of long aminosugar strands cross-linked by short peptides. It forms the cell wall in bacteria surrounding the cytoplasmic membrane. The glycan strands are typically comprised of repeating N-acetylglucosamine (GlcNAc) and N-acetylmuramic acid (MurNAc) disaccharides. Each MurNAc is linked to a peptide of three to five amino acid residues. Disaccharide subunits are first assembled on the cytoplasmic side of the bacterial membrane on a polyisoprenoid anchor (lipid I and II). Polymerization of disaccharide subunits by transglycosylases and cross-linking of glycan strands by transpeptidases occur on the other side of the membrane. Bacterial cell wall biosynthesis inhibitors form a major class of antibiotics.
